Pentose phosphate pathway in Listeria monocytogenes 10403S

Class: Carbohydrate degradation. Proteins placed by automatic annotation (unreviewed entries).

Sub-pathway: D-ribose 5-phosphate from D-ribulose 5-phosphate (non-oxidative stage)
Step 1 of 1: ribose-5-phosphate isomerase (EC 5.3.1.6). Genes: rpiA (LMRG_02075, A0A0H3GAU3)
  aldehydo-D-ribose 5-phosphate = D-ribulose 5-phosphate [RHEA:14657]

Sub-pathway: D-glyceraldehyde 3-phosphate and beta-D-fructose 6-phosphate from D-ribose 5-phosphate and D-xylulose 5-phosphate (non-oxidative stage)
Step 2 of 3: transaldolase (EC 2.2.1.2). Genes: tal (LMRG_00034, A0A0H3GHJ3), tal (LMRG_01953, A0A0H3GKZ5)
  D-sedoheptulose 7-phosphate + D-glyceraldehyde 3-phosphate = D-erythrose 4-phosphate + beta-D-fructose 6-phosphate [RHEA:17053]

Sub-pathway: D-ribulose 5-phosphate from D-glucose 6-phosphate (oxidative stage)
Step 1 of 3: glucose-6-phosphate dehydrogenase (NADP(+)) (EC 1.1.1.49); glucose-6-phosphate dehydrogenase [NAD(P)(+)] (EC 1.1.1.363). Genes: zwf (LMRG_02980, A0A0H3GLP1)
  D-glucose 6-phosphate + NADP(+) = 6-phospho-D-glucono-1,5-lactone + NADPH + H(+) [RHEA:15841]
Step 3 of 3: phosphogluconate dehydrogenase (NADP(+)-dependent, decarboxylating) (EC 1.1.1.44). Genes: LMRG_00828 (A0A0H3GCI0)
  6-phospho-D-gluconate + NADP(+) = D-ribulose 5-phosphate + CO2 + NADPH [RHEA:10116]
